Phenylalanine, tyrosine and tryptophan biosynthesis - Alloacidobacterium dinghuense
KEGG pathway adin00400
Organism: Alloacidobacterium dinghuense (Prokaryotes > Bacteria > Acidobacteriota > Alloacidobacterium)
Projected from a reference pathway through KEGG orthologs, so not all of it need apply to this organism.
Class: Metabolism > Amino acid metabolism

Tryptophan biosynthesis, chorismate => tryptophan (module M00023, partly present)
1) Chorismate => Anthranilate. Chorismate + Ammonia <=> Anthranilate + Pyruvate + H2O (R00985, EC 4.1.3.27). Catalysed by anthranilate synthase component I: trpE (H7849_02645). Alternatively: Chorismate + L-Glutamine <=> Anthranilate + Pyruvate + L-Glutamate (R00986, EC 4.1.3.27). Catalysed by anthranilate synthase component I: trpE.
2) Anthranilate <=> N-(5-Phospho-D-ribosyl)anthranilate. N-(5-Phospho-D-ribosyl)anthranilate + Diphosphate <=> Anthranilate + 5-Phospho-alpha-D-ribose 1-diphosphate (R01073, EC 2.4.2.18). Catalysed by anthranilate phosphoribosyltransferase: trpD (H7849_24465).
3) N-(5-Phospho-D-ribosyl)anthranilate <=> 1-(2-Carboxyphenylamino)-1-deoxy-D-ribulose 5-phosphate (R03509, EC 5.3.1.24). Catalysed by phosphoribosylanthranilate isomerase: H7849_23740.
4) 1-(2-Carboxyphenylamino)-1-deoxy-D-ribulose 5-phosphate <=> Indoleglycerol phosphate. 1-(2-Carboxyphenylamino)-1-deoxy-D-ribulose 5-phosphate <=> Indoleglycerol phosphate + CO2 + H2O (R03508, EC 4.1.1.48). Catalysed by indole-3-glycerol phosphate synthase: trpC (H7849_23745).
5) Indoleglycerol phosphate <=> L-Tryptophan. L-Serine + Indoleglycerol phosphate <=> L-Tryptophan + D-Glyceraldehyde 3-phosphate + H2O (R02722, EC 4.2.1.20). Catalysed by tryptophan synthase alpha chain: H7849_23730; tryptophan synthase beta chain: trpB (H7849_23735).

Shikimate pathway, phosphoenolpyruvate + erythrose-4P => chorismate (module M00022, partly present)
1) Phosphoenolpyruvate + D-Erythrose 4-phosphate => 2-Dehydro-3-deoxy-D-arabino-heptonate 7-phosphate. Phosphoenolpyruvate + D-Erythrose 4-phosphate + H2O <=> 2-Dehydro-3-deoxy-D-arabino-heptonate 7-phosphate + Orthophosphate (R01826, EC 2.5.1.54). Catalysed by 3-deoxy-7-phosphoheptulonate synthase: H7849_08900; 3-deoxy-7-phosphoheptulonate synthase: aroF (H7849_23720), aroF (H7849_03295).
2) 2-Dehydro-3-deoxy-D-arabino-heptonate 7-phosphate => 3-Dehydroquinate. 2-Dehydro-3-deoxy-D-arabino-heptonate 7-phosphate <=> 3-Dehydroquinate + Orthophosphate (R03083, EC 4.2.3.4). Catalysed by 3-dehydroquinate synthase: aroB (H7849_24545).
3) 3-Dehydroquinate <=> 3-Dehydroshikimate. Reaction R03084. No gene is listed for this step.
4) 3-Dehydroshikimate <=> Shikimate. Reaction R02413. No gene is listed for this step.
5) Shikimate => Shikimate 3-phosphate. ATP + Shikimate <=> ADP + Shikimate 3-phosphate (R02412, EC 2.7.1.71). Catalysed by shikimate kinase: H7849_06680.
6) Shikimate 3-phosphate <=> 5-O-(1-Carboxyvinyl)-3-phosphoshikimate. Phosphoenolpyruvate + Shikimate 3-phosphate <=> Orthophosphate + 5-O-(1-Carboxyvinyl)-3-phosphoshikimate (R03460, EC 2.5.1.19). Catalysed by 3-phosphoshikimate 1-carboxyvinyltransferase: aroA (H7849_09025).
7) 5-O-(1-Carboxyvinyl)-3-phosphoshikimate => Chorismate. 5-O-(1-Carboxyvinyl)-3-phosphoshikimate <=> Chorismate + Orthophosphate (R01714, EC 4.2.3.5). Catalysed by chorismate synthase: aroC (H7849_24510).

Phenylalanine biosynthesis, chorismate => phenylpyruvate => phenylalanine (module M00024, partly present)
1) Chorismate <=> Prephenate (R01715, EC 5.4.99.5). Catalysed by chorismate mutase: pheA (H7849_23725).
2) Prephenate => Phenylpyruvate. Prephenate <=> Phenylpyruvate + H2O + CO2 (R01373, EC 4.2.1.51). Catalysed by prephenate dehydratase: pheA (H7849_06735).
3) Phenylpyruvate <=> L-Phenylalanine. L-Phenylalanine + 2-Oxoglutarate <=> Phenylpyruvate + L-Glutamate (R00694, EC 2.6.1.1, 2.6.1.9). Catalysed by aspartate aminotransferase: H7849_18395, H7849_01220; histidinol-phosphate aminotransferase: H7849_15815, hisC (H7849_18425), H7849_04905.

Tyrosine biosynthesis, chorismate => HPP => tyrosine (module M00025, partly present)
1) Chorismate <=> Prephenate. Reaction R01715 (pheA), as in step 1 of module M00024.
2) Prephenate <=> 3-(4-Hydroxyphenyl)pyruvate. Prephenate + NAD+ <=> 3-(4-Hydroxyphenyl)pyruvate + CO2 + NADH + H+ (R01728, EC 1.3.1.12). Catalysed by prephenate dehydrogenase: H7849_23715.
3) 3-(4-Hydroxyphenyl)pyruvate <=> L-Tyrosine. L-Tyrosine + 2-Oxoglutarate <=> 3-(4-Hydroxyphenyl)pyruvate + L-Glutamate (R00734, EC 2.6.1.1, 2.6.1.9). Catalysed by aspartate aminotransferase: H7849_18395, H7849_01220; histidinol-phosphate aminotransferase: H7849_15815, hisC, H7849_04905.

Further reactions
* L-Arogenate => L-Phenylalanine. L-Arogenate <=> L-Phenylalanine + H2O + CO2 (R00691, EC 4.2.1.51). Catalysed by prephenate dehydratase: pheA.
* Shikimate <=> 3-Dehydroshikimate. Shikimate + PQQ <=> 3-Dehydroshikimate + PQQH2 (R02415, EC 1.1.5.8). Catalysed by quinate dehydrogenase (quinone): H7849_11325, H7849_14420, H7849_20325.
* Indoleglycerol phosphate <=> Indole. Indoleglycerol phosphate <=> Indole + D-Glyceraldehyde 3-phosphate (R02340, EC 4.2.1.20). Catalysed by tryptophan synthase alpha chain: H7849_23730; tryptophan synthase beta chain: trpB.
* Indole => L-Tryptophan. L-Serine + Indole <=> L-Tryptophan + H2O (R00674, EC 4.2.1.20). Catalysed by tryptophan synthase alpha chain: H7849_23730; tryptophan synthase beta chain: trpB.
* L-Phenylalanine => L-Tyrosine. Tetrahydrobiopterin + L-Phenylalanine + Oxygen <=> Dihydrobiopterin + L-Tyrosine + H2O (R01795, EC 1.14.16.1). Catalysed by phenylalanine-4-hydroxylase: H7849_14325.
* Quinate <=> 3-Dehydroquinate. Quinate + PQQ <=> PQQH2 + 3-Dehydroquinate (R01873, EC 1.1.5.8). Catalysed by quinate dehydrogenase (quinone): H7849_11325, H7849_14420, H7849_20325.
